# Cell wall organisation > pectin > rhamnogalacturonan II > biosynthesis > 2-keto-3-deoxymanno-octulosonic acid (KDO) biosynthesis > KDO-8-phosphate synthase

Organism: Setaria italica
Source: MapMan bin assignment (PLAZA 5.0)

Genes assigned to this bin (1):
- Seita.3G096400

Identifier: 21.3.3.1.2.2
Parent bin: Cell wall organisation > pectin > rhamnogalacturonan II > biosynthesis > 2-keto-3-deoxymanno-octulosonic acid (KDO) biosynthesis
